Pathway: Synaptic vesicle cycle - Myotis yumanensis (Yuma myotis)
KEGG pathway myum04721
Organism: Myotis yumanensis (Yuma myotis) (Eukaryotes > Animals > Mammals > Chiroptera)
Projected from a reference pathway through KEGG orthologs, so not all of it need apply to this organism.
Class: Organismal Systems > Nervous system

Interactions and regulation (reference wiring, genes placed by orthology):
- Key: -> activation, -| inhibition, => induced expression, =| repressed expression, --- binding, -+- dissociation, ..> indirect effect, -/- lost interaction, ... state change.
- CLTA/CLTB/CLTC --- AP2A1 group (AP2A1, AP2A2, AP2B1, AP2M1, AP2S1)
- RAB3A --- RIMS1
- STXBP1 --- STX1A group (STX1A, STX2, STX1B, STX3)
- STX1A group --- SNAP25
- VAMP2 --- STX1A group
- Calcium cation --- SYT1
- STX1A group --- VAMP2

Genes:
- DNM3 (138995400): (RefSeq) dynamin-3 isoform X1 [K01528; EC 3.6.5.5]
- DNM1 (139020733): (RefSeq) dynamin-1 isoform X1 [K01528; EC 3.6.5.5]
- ATP6V1H (138993401): V-type H+-transporting ATPase subunit H [K02144]
- ATP6V1A (139003850): V-type H+-transporting ATPase subunit A [K02145; EC 7.1.2.2]
- ATP6V0D2 (138993110): V-type H+-transporting ATPase subunit d [K02146]
- ATP6V0D1 (138997089): V-type H+-transporting ATPase subunit d [K02146]
- ATP6V1B2 (139011180): V-type H+-transporting ATPase subunit B [K02147]
- ATP6V1B1 (139019987): V-type H+-transporting ATPase subunit B [K02147]
- ATP6V1C1 (138992956): V-type H+-transporting ATPase subunit C [K02148]
- ATP6V1C2 (139019692): V-type H+-transporting ATPase subunit C [K02148]
- ATP6V1D (139012312): V-type H+-transporting ATPase subunit D [K02149]
- ATP6V1E1 (139006724): V-type H+-transporting ATPase subunit E [K02150]
- ATP6V1E2 (139019409): V-type H+-transporting ATPase subunit E [K02150]
- ATP6V1F (139016183): V-type H+-transporting ATPase subunit F [K02151]
- ATP6V1G3 (138999236): V-type H+-transporting ATPase subunit G [K02152]
- ATP6V1G2 (139012718): V-type H+-transporting ATPase subunit G [K02152]
- ATP6V1G1 (139020806): V-type H+-transporting ATPase subunit G [K02152]
- ATP6V0E1 (139010218): V-type H+-transporting ATPase subunit e [K02153]
- ATP6V0E2 (139016551): V-type H+-transporting ATPase subunit e [K02153]
- ATP6V0A1 (138994393): V-type H+-transporting ATPase subunit a [K02154]
- ATP6V0A2 (138997783): V-type H+-transporting ATPase subunit a [K02154]
- ATP6V0A4 (139016234): V-type H+-transporting ATPase subunit a [K02154]
- TCIRG1 (139018826): V-type H+-transporting ATPase subunit a [K02154]
- ATP6V0C (139009157): V-type H+-transporting ATPase 16kDa proteolipid subunit [K02155]
- ATP6V0B (139003279): V-type H+-transporting ATPase 21kDa proteolipid subunit [K03661]
- CACNA1A (139011028): voltage-dependent calcium channel P/Q type alpha-1A [K04344]
- STX1A (139008961): (RefSeq) syntaxin-1A isoform X1 [K04560]
- CLTA (139021043): (RefSeq) clathrin light chain A isoform X1 [K04644]
- CLTB (139010521): (RefSeq) clathrin light chain B isoform X1 [K04645]
- CLTC (138994990): (RefSeq) clathrin heavy chain 1 isoform X1 [K04646]
- CACNA1B (139020616): voltage-dependent calcium channel N type alpha-1B [K04849]
- SLC6A1 (139022449): solute carrier family 6 (neurotransmitter transporter, GABA) member 1 [K05034]
- SLC6A2 (138997400): solute carrier family 6 (neurotransmitter transporter, noradrenalin) member 2 [K05035]
- SLC6A3 (139008049): solute carrier family 6 (neurotransmitter transporter, dopamine) member 3 [K05036]
- SLC6A4 (138993832): solute carrier family 6 (neurotransmitter transporter, serotonin) member 4 [K05037]
- 139021861: solute carrier family 6 (neurotransmitter transporter, serotonin) member 4 [K05037]
- SLC6A9 (139003275): solute carrier family 6 (neurotransmitter transporter, glycine) member 5/9 [K05038]
- SLC6A5 (139019017): solute carrier family 6 (neurotransmitter transporter, glycine) member 5/9 [K05038]
- SLC6A11 (139022450): solute carrier family 6 (neurotransmitter transporter, GABA) member 11 [K05044]
- SLC6A12 (139006814): solute carrier family 6 (neurotransmitter transporter, betaine/GABA) member 12 [K05045]
- SLC6A13 (139005256): solute carrier family 6 (neurotransmitter transporter, GABA) member 13 [K05046]
- SLC1A1 (139021227): excitatory amino acid transporter 3 [K05612]
- SLC1A2 (139018865): solute carrier family 1 (glial high affinity glutamate transporter), member 2 [K05613]
- SLC1A3 (139008517): solute carrier family 1 (glial high affinity glutamate transporter), member 3 [K05614]
- SLC1A6 (139011061): solute carrier family 1 (high affinity glutamate/aspartate transporter), member 6 [K05617]
- SLC1A7 (139003380): solute carrier family 1 (glutamate transporter), member 7 [K05618]
- NSF (138994909): (RefSeq) vesicle-fusing ATPase isoform X1 [K06027; EC 3.6.4.6]
- RAB3A (139011133): (RefSeq) ras-related protein Rab-3A [K07882]
- SLC18A1 (139009953): MFS transporter, DHA1 family, solute carrier family 18 (vesicular amine transporter), member A1/2 [K08155]
- SLC18A2 (139021701): MFS transporter, DHA1 family, solute carrier family 18 (vesicular amine transporter), member A1/2 [K08155]
- STX2 (138997765): (RefSeq) syntaxin-2 isoform X1 [K08486]
- STX1B (139009345): (RefSeq) syntaxin-1B [K08486]
- STX3 (139018975): (RefSeq) syntaxin-3 isoform X1 [K08486]
- AP2A1 (138999439): (RefSeq) AP-2 complex subunit alpha-1 isoform X1 [K11824]
- AP2A2 (139018578): (RefSeq) AP-2 complex subunit alpha-2 isoform X1 [K11824]
- AP2B1 (138994751): (RefSeq) AP-2 complex subunit beta isoform X1 [K11825]
- AP2M1 (139004050): (RefSeq) AP-2 complex subunit mu [K11826]
- AP2S1 (138999913): (RefSeq) AP-2 complex subunit sigma [K11827]
- SLC17A7 (138999781): MFS transporter, ACS family, solute carrier family 17 (sodium-dependent inorganic phosphate cotransporter), member 6/7/8 [K12302]
- SLC17A8 (139005729): MFS transporter, ACS family, solute carrier family 17 (sodium-dependent inorganic phosphate cotransporter), member 6/7/8 [K12302]
- SLC17A6 (139019013): MFS transporter, ACS family, solute carrier family 17 (sodium-dependent inorganic phosphate cotransporter), member 6/7/8 [K12302]
- VAMP2 (138993955): (RefSeq) vesicle-associated membrane protein 2 isoform X1 [K13504]
- SLC18A3 (139021602): MFS transporter, DHA1 family, solute carrier family 18 (vesicular acetylcholine transporter), member A3 [K14636]
- SLC32A1 (139014157): solute carrier family 32 (vesicular inhibitory amino acid transporter) [K15015]
- SYT1 (139006880): (RefSeq) synaptotagmin-1 isoform X1 [K15290]
- RIMS1 (139012387): (RefSeq) regulating synaptic membrane exocytosis protein 1 isoform X1 [K15291]
- STXBP1 (139020757): (RefSeq) syntaxin-binding protein 1 isoform X1 [K15292]
- UNC13A (139011121): (RefSeq) protein unc-13 homolog A isoform X1 [K15293]
- UNC13C (139015113): (RefSeq) protein unc-13 homolog C [K15293]
- UNC13B (139021082): (RefSeq) protein unc-13 homolog B isoform X1 [K15293]
- CPLX1 (138998645): (RefSeq) complexin-1 [K15294]
- CPLX2 (139010204): (RefSeq) complexin-2 [K15294]
- CPLX3 (139005160): (RefSeq) complexin-3 [K15295]
- CPLX4 (139014571): (RefSeq) complexin-4 [K15295]
- NAPA (138999716): (RefSeq) alpha-soluble NSF attachment protein [K15296]
- SNAP25 (139013696): (RefSeq) synaptosomal-associated protein 25 isoform X1 [K18211]
- DNM2 (139010947): (RefSeq) dynamin-2 isoform X1 [K23484; EC 3.6.5.5]
